Glycogen biosynthesis in Ruficoccus amylovorans

Class: Glycan biosynthesis. Proteins placed by automatic annotation (unreviewed entries).

Member: starch synthase (EC 2.4.1.21). Genes: glgA (H5P28_10940, A0A842HGU5)
  [(1->4)-alpha-D-glucosyl](n) + ADP-alpha-D-glucose = [(1->4)-alpha-D-glucosyl](n+1) + ADP + H(+) [RHEA:18189]
Other members. Genes: glgB (H5P28_03925, A0A842HDF9)
